Organism: Saccharum spontaneum
Source: MapMan bin assignment (PLAZA 5.0)

Genes assigned to this bin (16):
Sspon.06G0033750-1D, Sspon.02G0022030-2B, Sspon.02G0022030-1P, Sspon.07G0028050-1B, Sspon.06G0006170-2B, Sspon.07G0036240-1D, Sspon.02G0022030-4D, Sspon.02G0022030-1A, Sspon.02G0022030-3C, Sspon.08G0010550-2B, Sspon.01G0052060-1C, Sspon.06G0006170-1A, Sspon.06G0006140-2B, Sspon.07G0028050-2D, Sspon.01G0052060-1P, Sspon.06G0006140-1A

MapMan bin: RNA processing > messenger ribonucleoparticle (mRNP) export > TREX/THO mRNP trafficking complex > mRNA export adaptor activities > mRNA-binding adaptor (ALY/Tho4)
Identifier: 16.10.1.2.1
Parent bin: RNA processing > messenger ribonucleoparticle (mRNP) export > TREX/THO mRNP trafficking complex > mRNA export adaptor activities
